One subsystem of 1389922.10 (emmamglass/ProbioticsAndWomensHealth), a genome-scale metabolic model of Achromobacter mucicolens: 6 reactions and 15 genes.
The model file names no subsystems; reactions are grouped by the subsystem or pathway that their identifiers have in BiGG, VMH, KEGG or MetaCyc, so a group may be only a fragment of its pathway.
Identifiers like adt:APT56_22570 are KEGG genes, often of other species, which seem to stand in for this genome's matching genes.

- Phosphate + Acetyl-CoA <-> Acetylphosphate + CoA in the cytosol. Acetyl-Coa:Phosphate Acetyltransferase (EC 2.3.1.8), encoded by adt:APT56_22570 or axy:AXYL_02880.
- ATP + Acetate <-> ADP + Acetylphosphate in the cytosol. Acetate Kinase (Ec:2.7.2.1) (EC 2.7.2.15), encoded by axo:NH44784_034451 or achr:C2U31_11105.
- Taurine + (5-L-Glutamyl)-peptide <-> 5-Glutamyl-taurine + Peptide in the cytosol. (5-L-Glutamyl)-Peptide:Taurine 5-Glutamyltransferase (EC 2.3.2.2), encoded by ais:BUW96_12595 or ais:BUW96_14210 or axy:AXYL_00917 or ais:BUW96_19155 or roo:G5S37_31785 or asw:CVS48_16240 or adt:APT56_04175.
- O2 + 2-Oxoglutarate + Taurine -> Aminoacetaldehyde + CO2 + Succinate + Sulfite in the cytosol. Taurine, 2-oxoglutarate:O2 oxidoreductase (sulfite-forming) (EC 1.14.11.17), encoded by palh:B1H58_05780 or achb:DVB37_28220.
- H2O + 2 Cytochrome c3+ + Taurine <-> Sulfoacetaldehyde + NH3 + 2 H+ + 2 Cytochrome c2+ in the cytosol. Taurine:ferricytochrome-c oxidoreductase (deaminating) (EC 1.4.2.-), encoded by bxe:Bxe_B0684.
- Phosphate + Sulfoacetaldehyde -> Sulfite + Acetylphosphate in the cytosol. Acetyl-Phosphate:Sulfite S-Acetyltransferase (Acyl-Phosphate (EC 2.3.3.15), encoded by achb:DVB37_11045.

Genes: adt:APT56_22570, axy:AXYL_02880, ais:BUW96_12595, ais:BUW96_14210, axy:AXYL_00917, ais:BUW96_19155, roo:G5S37_31785, asw:CVS48_16240, adt:APT56_04175, palh:B1H58_05780, achb:DVB37_28220, axo:NH44784_034451, achr:C2U31_11105, bxe:Bxe_B0684, achb:DVB37_11045

Subsystem: Taurine and hypotaurine metabolism